Drug metabolism - other enzymes - Anolis carolinensis (green anole)
KEGG pathway acs00983
Organism: Anolis carolinensis (green anole) (Eukaryotes > Animals > Reptiles > Squamata)
Genes are placed on KEGG's reference pathway by orthology. The organism may not use every step.
Class: Metabolism > Xenobiotics biodegradation and metabolism

## Reactions
- Capecitabine (JAN/USP/INN) => 5'-Deoxy-5-fluorocytidine. Capecitabine + H2O <=> 5'-Deoxy-5-fluorocytidine + 1-Pentanol + CO2 (R08220, EC 3.1.1.1). Catalysed by carboxylesterase 2: 100559168, 100562582.
- 5'-Deoxy-5-fluorocytidine => Doxifluridine (JP19/INN). 5'-Deoxy-5-fluorocytidine + H2O <=> 5'-Deoxy-5-fluorouridine + Ammonia (R08221, EC 3.5.4.5). Catalysed by cytidine deaminase: cda (100566914).
- Doxifluridine (JP19/INN) => Fluorouracil (JP19/USP/INN). 5'-Deoxy-5-fluorouridine + Orthophosphate <=> 5-FU + 5-Deoxyribose-1-phosphate (R08222, EC 2.4.2.4). Catalysed by thymidine phosphorylase: tymp (100552690).
- Fluorouracil (JP19/USP/INN) => 5,6-Dihydro-5-fluorouracil. 5-FU + NADPH + H+ <=> 5,6-Dihydro-5-fluorouracil + NADP+ (R08226, EC 1.3.1.2). Catalysed by dihydropyrimidine dehydrogenase (NADP+): dpyd (100566998).
- 5,6-Dihydro-5-fluorouracil => alpha-Fluoro-beta-ureidopropionic acid. 5,6-Dihydro-5-fluorouracil + H2O <=> alpha-Fluoro-beta-ureidopropionic acid (R08227, EC 3.5.2.2). Catalysed by dihydropyrimidinase: dpys (100564448).
- alpha-Fluoro-beta-ureidopropionic acid => alpha-Fluoro-beta-alanine. alpha-Fluoro-beta-ureidopropionic acid + H2O <=> alpha-Fluoro-beta-alanine + CO2 + Ammonia (R08228, EC 3.5.1.6). Catalysed by beta-ureidopropionase: upb1 (100554981).
- Fluorouracil (JP19/USP/INN) <=> 5-Fluorouridine. 5-FU + alpha-D-Ribose 1-phosphate <=> 5-Fluorouridine + Orthophosphate (R08229, EC 2.4.2.3). Catalysed by uridine phosphorylase: upp2 (100562309).
- 5-Fluorouridine => 5-Fluorouridine monophosphate. 5-Fluorouridine + ATP <=> 5-Fluorouridine monophosphate + ADP (R08232, EC 2.7.1.48). Catalysed by uridine kinase: uckl1 (100557561), uck2 (100559656), 100562259, uck1 (103282315).
- 5-Fluorouridine monophosphate => 5-Fluorouridine diphosphate. ATP + 5-Fluorouridine monophosphate <=> ADP + 5-Fluorouridine diphosphate (R11891, EC 2.7.4.14). Catalysed by UMP-CMP kinase: cmpk1 (100562095).
- 5-Fluorouridine diphosphate => 5-Fluorodeoxyuridine diphosphate. 5-Fluorodeoxyuridine diphosphate + Thioredoxin disulfide + H2O <=> 5-Fluorouridine diphosphate + Thioredoxin (R11893, EC 1.17.4.1). Catalysed by ribonucleoside-diphosphate reductase subunit M1: rrm1 (100562780); ribonucleoside-diphosphate reductase subunit M2: rrm2b (100566226), rrm2 (100568029).
- 5-Fluorodeoxyuridine diphosphate => 5-Fluorodeoxyuridine triphosphate. ATP + 5-Fluorodeoxyuridine diphosphate <=> ADP + 5-Fluorodeoxyuridine triphosphate (R11895, EC 2.7.4.6). Catalysed by nucleoside-diphosphate kinase: nme6 (100559364), nme4 (100561722), nme1 (100562210), 100562413, nme7 (100565822), nme3 (100567225).
- 5-Fluorodeoxyuridine triphosphate => 5-Fluorodeoxyuridine monophosphate. 5-Fluorodeoxyuridine triphosphate + H2O <=> 5-Fluorodeoxyuridine monophosphate + Diphosphate (R11896, EC 3.6.1.23). Catalysed by dUTP diphosphatase: dut (100557203).
- 5-Fluorodeoxyuridine monophosphate => 5-Fluorodeoxyuridine diphosphate. ATP + 5-Fluorodeoxyuridine monophosphate <=> ADP + 5-Fluorodeoxyuridine diphosphate (R11892, EC 2.7.4.14). Catalysed by UMP-CMP kinase: cmpk1.
- 5-Fluorouridine diphosphate => 5-Fluorouridine triphosphate. ATP + 5-Fluorouridine diphosphate <=> ADP + 5-Fluorouridine triphosphate (R11894, EC 2.7.4.6). Catalysed by nucleoside-diphosphate kinase: nme6, nme4, nme1, 100562413, nme7, nme3.
- Fluorouracil (JP19/USP/INN) <=> Floxuridine (USP/INN). 5-FU + 2-Deoxy-D-ribose 1-phosphate <=> 5-Fluorodeoxyuridine + Orthophosphate (R08230, EC 2.4.2.4). Catalysed by thymidine phosphorylase: tymp.
- Floxuridine (USP/INN) => 5-Fluorodeoxyuridine monophosphate. 5-Fluorodeoxyuridine + ATP <=> 5-Fluorodeoxyuridine monophosphate + ADP (R08233, EC 2.7.1.21). Catalysed by thymidine kinase: tk1 (100337530), tk2 (100552410), 100564825.
- Fluorouracil (JP19/USP/INN) => 5-Fluorouridine monophosphate. 5-FU + 5-Phospho-alpha-D-ribose 1-diphosphate <=> 5-Fluorouridine monophosphate + Diphosphate (R08231, EC 2.4.2.10). Catalysed by uridine monophosphate synthetase: umps (100556619), umps (100557538).
- Mercaptopurine (INN) => 6-Thiourate. 6-Mercaptopurine + 2 H2O + 2 Oxygen <=> 6-Thiourate + 2 Hydrogen peroxide (R08235, EC 1.17.3.2). Catalysed by xanthine dehydrogenase/oxidase: xdh (100566790).
- Mercaptopurine (INN) => 6-Methylmercaptopurine. 6-Mercaptopurine + S-Adenosyl-L-methionine <=> 6-Methylmercaptopurine + S-Adenosyl-L-homocysteine (R08236, EC 2.1.1.67). Catalysed by thiopurine S-methyltransferase: tpmt (100562746).
- 6-Methylmercaptopurine => 6-Methylthiopurine 5'-monophosphate ribonucleotide. 6-Methylmercaptopurine + 5-Phospho-alpha-D-ribose 1-diphosphate <=> 6-Methylthiopurine 5'-monophosphate ribonucleotide + Diphosphate (R08238, EC 2.4.2.8). Catalysed by hypoxanthine phosphoribosyltransferase: hprt1 (100555105).
- Mercaptopurine (INN) => 6-Thioinosine-5'-monophosphate. 6-Mercaptopurine + 5-Phospho-alpha-D-ribose 1-diphosphate <=> 6-Thioinosine-5'-monophosphate + Diphosphate (R08237, EC 2.4.2.8). Catalysed by hypoxanthine phosphoribosyltransferase: hprt1.
- 6-Thioinosine-5'-monophosphate => 6-Methylthiopurine 5'-monophosphate ribonucleotide. 6-Thioinosine-5'-monophosphate + S-Adenosyl-L-methionine <=> 6-Methylthiopurine 5'-monophosphate ribonucleotide + S-Adenosyl-L-homocysteine (R08239, EC 2.1.1.67). Catalysed by thiopurine S-methyltransferase: tpmt.
- 6-Thioinosine-5'-monophosphate => 6-Thioxanthine 5'-monophosphate. 6-Thioinosine-5'-monophosphate + NAD+ + H2O <=> 6-Thioxanthine 5'-monophosphate + NADH + H+ (R08240, EC 1.1.1.205). Catalysed by IMP dehydrogenase: impdh1 (100552361), impdh2 (100561879), 100565151.
- 6-Thioxanthine 5'-monophosphate => 6-Thioguanosine monophosphate. 6-Thioxanthine 5'-monophosphate + ATP + L-Glutamine + H2O <=> 6-Thioguanosine monophosphate + AMP + Diphosphate + L-Glutamate (R08244, EC 6.3.5.2). Catalysed by GMP synthase (glutamine-hydrolysing): gmps (100567511).
- 6-Thioguanosine monophosphate => 6-Methylthioguanosine monophosphate. 6-Thioguanosine monophosphate + S-Adenosyl-L-methionine <=> 6-Methylthioguanosine monophosphate + S-Adenosyl-L-homocysteine (R08246, EC 2.1.1.67). Catalysed by thiopurine S-methyltransferase: tpmt.
- 6-Mercaptopurine ribonucleoside triphosphate => 6-Thioinosine-5'-monophosphate. 6-Mercaptopurine ribonucleoside triphosphate + H2O <=> 6-Thioinosine-5'-monophosphate + Diphosphate (R08243, EC 3.6.1.66). Catalysed by XTP/dITP diphosphohydrolase: itpa (100556854).
- Tioguanine (INN) => 6-Thioguanosine monophosphate. Thioguanine + 5-Phospho-alpha-D-ribose 1-diphosphate <=> 6-Thioguanosine monophosphate + Diphosphate (R08245, EC 2.4.2.8). Catalysed by hypoxanthine phosphoribosyltransferase: hprt1.
- Hepatotoxins => R-S-Glutathione. Hepatotoxins + Glutathione <=> R-S-Glutathione (R11905, EC 2.5.1.18). Catalysed by glutathione S-transferase: 100552501, 100552698, 100552897, 100553097, 100553289, 100553624, 100553709, 100553824, 100553910, 100554103, 100554292, 100554488, 100556942, 100557138, 100557333, 100559708, gsto1 (100560441), mgst1 (100563748), mgst3 (100567286); glutathione S-transferase P: 100562923, 100565219.
- Irinotecan (INN) => SN-38. Irinotecan + H2O <=> SN-38 + 1,4'-Bipiperidine-1'-carboxylic acid (R08255, EC 3.1.1.1). Catalysed by carboxylesterase 2: 100559168, 100562582.
- SN-38 => SN38 glucuronide. SN-38 + UDP-glucuronate <=> SN38 glucuronide + UDP (R08259, EC 2.4.1.17). Catalysed by glucuronosyltransferase: 100552049, 100560189, 100566109, 100566309.
- NPC => SN-38. NPC + H2O <=> SN-38 + 4-Amino-1-piperidinecarboxylic acid (R08258, EC 3.1.1.1). Catalysed by carboxylesterase 2: 100559168, 100562582.
- Isoniazid (JP19/USP/INN) => Isonicotinoyl radical. Isoniazid + Hydrogen peroxide <=> Isonicotinoyl radical + Diimine + 2 H2O (R11906, EC 1.11.2.2). Catalysed by myeloperoxidase: 100567371, 107983822.
